A KEGG organism pathway
Organism: Sulfobacillus thermotolerans (Prokaryotes > Bacteria > Clostridia > Sulfobacillus)
The steps and any description are KEGG's general ones. This genome's genes are matched to them by orthology.

[Reaction sequence 1 (genes listed for only part of it)]
Step 1: Acetyl-CoA => Pyruvate. 2 Reduced ferredoxin + Acetyl-CoA + CO2 + 2 H+ <=> 2 Oxidized ferredoxin + Pyruvate + CoA (R01196, EC 1.2.7.11). Catalysed by 2-oxoglutarate/2-oxoacid ferredoxin oxidoreductase subunit alpha: BXT84_14445; 2-oxoglutarate/2-oxoacid ferredoxin oxidoreductase subunit beta: BXT84_14450.
Step 2: Pyruvate => Phosphoenolpyruvate. ATP + Pyruvate + Orthophosphate <=> AMP + Phosphoenolpyruvate + Diphosphate (R00206, EC 2.7.9.1). Catalysed by pyruvate, orthophosphate dikinase: BXT84_04035.
Step 3: Phosphoenolpyruvate => Oxaloacetate. Orthophosphate + Oxaloacetate <=> H2O + Phosphoenolpyruvate + CO2 (R00345, EC 4.1.1.31). Catalysed by phosphoenolpyruvate carboxylase: BXT84_04085.
Step 4: Oxaloacetate => (S)-Malate. (S)-Malate + NAD+ <=> Oxaloacetate + NADH + H+ (R00342, EC 1.1.1.37). Catalysed by malate dehydrogenase: BXT84_09900.
Step 5: (S)-Malate <=> Fumarate. (S)-Malate <=> Fumarate + H2O (R01082, EC 4.2.1.2). Catalysed by fumarate hydratase, class II: aspA (BXT84_12860).
Step 6: Fumarate <=> Succinate. Quinone + Succinate <=> Hydroquinone + Fumarate (R02164, EC 1.3.5.1). Catalysed by succinate dehydrogenase flavoprotein subunit: BXT84_05565; succinate dehydrogenase iron-sulfur subunit: BXT84_05570.
Step 7: Succinate => Succinyl-CoA. ATP + Succinate + CoA <=> ADP + Orthophosphate + Succinyl-CoA (R00405, EC 6.2.1.5). Catalysed by succinyl-CoA synthetase alpha subunit: BXT84_09910; succinyl-CoA synthetase beta subunit: BXT84_09905.
Step 8: Succinyl-CoA => 2-Oxoglutarate. 2 Reduced ferredoxin + Succinyl-CoA + CO2 + 2 H+ <=> 2 Oxidized ferredoxin + 2-Oxoglutarate + CoA (R01197, EC 1.2.7.11, 1.2.7.3). Catalysed by 2-oxoglutarate/2-oxoacid ferredoxin oxidoreductase subunit alpha: BXT84_14445; 2-oxoglutarate/2-oxoacid ferredoxin oxidoreductase subunit beta: BXT84_14450.
Step 9: 2-Oxoglutarate => Isocitrate. Isocitrate + NADP+ <=> 2-Oxoglutarate + CO2 + NADPH + H+ (R00267, EC 1.1.1.42). Catalysed by isocitrate dehydrogenase: BXT84_09895.
Step 10: Isocitrate => cis-Aconitate. Isocitrate <=> cis-Aconitate + H2O (R01900, EC 4.2.1.3). Catalysed by aconitate hydratase: BXT84_12440.
Step 11: cis-Aconitate => Citrate. Citrate <=> cis-Aconitate + H2O (R01325, EC 4.2.1.3). Catalysed by aconitate hydratase: BXT84_12440.
Step 12: Citrate => (3S)-Citryl-CoA. Reaction R01322. No gene is listed for this step.
Step 13: (3S)-Citryl-CoA => Oxaloacetate + Acetyl-CoA. Reaction R00354. No gene is listed for this step.

[Further reactions]
- Acetyl-CoA => Malonyl-CoA. ATP + Acetyl-CoA + HCO3- <=> ADP + Orthophosphate + Malonyl-CoA (R00742, EC 6.4.1.2). Catalysed by acetyl-CoA carboxylase, biotin carboxylase subunit: BXT84_05830; acetyl-CoA carboxylase biotin carboxyl carrier protein: BXT84_09630.
- (R)-Methylmalonyl-CoA <=> Succinyl-CoA (R00833, EC 5.4.99.2). Catalysed by methylmalonyl-CoA mutase, N-terminal domain: BXT84_04505; methylmalonyl-CoA mutase, C-terminal domain: BXT84_05385.
- Acetoacetyl-CoA => Acetyl-CoA. 2 Acetyl-CoA <=> CoA + Acetoacetyl-CoA (R00238, EC 2.3.1.9). Catalysed by acetyl-CoA C-acetyltransferase: BXT84_08590.
- Formate + Tetrahydrofolate => 10-Formyltetrahydrofolate. Tetrahydrofolate + Formate + ATP <=> ADP + Orthophosphate + 10-Formyltetrahydrofolate (R00943, EC 6.3.4.3). Catalysed by formate--tetrahydrofolate ligase: BXT84_12595.
- 10-Formyltetrahydrofolate => 5,10-Methenyltetrahydrofolate. 5,10-Methenyltetrahydrofolate + H2O <=> 10-Formyltetrahydrofolate + H+ (R01655, EC 3.5.4.9). Catalysed by methylenetetrahydrofolate dehydrogenase (NADP+) / methenyltetrahydrofolate cyclohydrolase: BXT84_05845.
- 5,10-Methenyltetrahydrofolate => 5,10-Methylenetetrahydrofolate. 5,10-Methylenetetrahydrofolate + NADP+ <=> 5,10-Methenyltetrahydrofolate + NADPH (R01220, EC 1.5.1.5). Catalysed by methylenetetrahydrofolate dehydrogenase (NADP+) / methenyltetrahydrofolate cyclohydrolase: BXT84_05845.
- Acetyl phosphate <=> Acetate. ATP + Acetate <=> ADP + Acetyl phosphate (R00315, EC 2.7.2.1). Catalysed by acetate kinase: BXT84_13700.
- Acetate => Acetyl-CoA. ATP + Acetate + CoA <=> AMP + Diphosphate + Acetyl-CoA (R00235, EC 6.2.1.1). Catalysed by acetyl-CoA synthetase: BXT84_06095, BXT84_07480, BXT84_08040, BXT84_10020, BXT84_12030.

Name of this pathway: Carbon fixation pathways in prokaryotes - Sulfobacillus thermotolerans
KEGG pathway sthr00720
Class: Metabolism > Energy metabolism
